AGORA2 Clostridium symbiosum ATCC 14940: Folate metabolism
Organism: Clostridium symbiosum ATCC 14940
21 reactions and 19 genes.

reaction | equation | compartment | EC | gene rule | PMID
4-amino-4-deoxychorismate synthase | chorismate + L-glutamine -> 4-amino-4-deoxychorismate + L-glutamate | cytosol | 2.6.1.85 | g.215864.CDS.2261 | -
dihydrofolate synthase | ATP + Dihydropteroate + L-glutamate -> ADP + 7,8-Dihydrofolate + H+ + phosphate | cytosol | 6.3.2.12 | (g.215864.CDS.4107 or g.215864.CDS.2335) and (g.215864.CDS.4107 or g.215864.CDS.2335) | -
dihydrofolate reductase | 7,8-Dihydrofolate + NADP+ <-> Folate + NADPH | cytosol | 1.5.1.3 | g.215864.CDS.687 | -
Dihydrofolate Reductase | 7,8-Dihydrofolate + H+ + NADPH <-> NADP+ + 5,6,7,8-Tetrahydrofolate | cytosol | 1.5.1.3 | g.215864.CDS.687 | -
TetrahydrofolateL-glutamate gamma-ligase (ADP-forming) | ATP + L-glutamate + 5,6,7,8-Tetrahydrofolate -> ADP + H+ + phosphate + Tetrahydrofolyl-[Glu](2) | cytosol | 6.3.2.17 | (g.215864.CDS.2335 or g.215864.CDS.4107) and (g.215864.CDS.2335 or g.215864.CDS.4107) | -
Formate-Tetrahydrofolate Ligase | ATP + Formate + 5,6,7,8-Tetrahydrofolate -> 10-Formyltetrahydrofolate + ADP + phosphate | cytosol | 6.3.2.17 | g.215864.CDS.1284 | -
Folylpolyglutamate Synthetase (10Fthf) | 10-Formyltetrahydrofolate + ATP + 4 L-glutamate -> 10-formyltetrahydrofolate-[Glu](5) + ADP + 3 H2O + H+ + phosphate | cytosol | 6.3.2.17 | (g.215864.CDS.4107 or g.215864.CDS.2335) and (g.215864.CDS.4107 or g.215864.CDS.2335) | -
Methenyltetrahydrofolate Cyclohydrolase | H2O + 5,10-Methenyltetrahydrofolate <-> 10-Formyltetrahydrofolate + H+ | cytosol | 3.5.4.9 | g.215864.CDS.1284 or ((g.215864.CDS.981 or g.215864.CDS.2000) and (g.215864.CDS.981 or g.215864.CDS.2000)) | -
Glutamate formiminotransferase (EC 2.1.2.5) @ Glutamate formyltransferase | 5-Formiminotetrahydrofolate + L-glutamate <-> N-Formimidoyl-L-glutamate + H+ + 5,6,7,8-Tetrahydrofolate | cytosol | 2.1.2.5 | (g.215864.CDS.1935 or g.215864.CDS.1588 or g.215864.CDS.4129) or g.215864.CDS.4520 | -
Glycine Cleavage System | Glycine + NAD+ + 5,6,7,8-Tetrahydrofolate -> CO2 + 5,10-Methylenetetrahydrofolate + NADH + Ammonium | cytosol | 2.1.2.10 | g.215864.CDS.4211 | -
methylenetetrahydrofolate reductase NADPH2 | 5-Methyltetrahydrofolate + NADP+ <-> 2 H+ + 5,10-Methylenetetrahydrofolate + NADPH | cytosol | 1.5.1.20 | g.215864.CDS.1821 | -
Methylenetetrahydrofolate Dehydrogenase (NADP) | 5,10-Methylenetetrahydrofolate + NADP+ <-> 5,10-Methenyltetrahydrofolate + NADPH | cytosol | 1.5.1.5 | (g.215864.CDS.981 or g.215864.CDS.2000) and (g.215864.CDS.981 or g.215864.CDS.2000) | -
aminomethyltransferase | 5-formyltetrahydrofolate(2-) + H+ <-> H2O + 5,10-Methenyltetrahydrofolate | cytosol | - | g.215864.CDS.4211 | -
Formiminotetrahydrofolate Cyclodeaminase (Ec 4.3.1.4) | 5-Formiminotetrahydrofolate + 2 H+ <-> 5,10-Methenyltetrahydrofolate + Ammonium | cytosol | 3.2.1.18 | g.215864.CDS.1717 or g.215864.CDS.3953 | -
alkaline phosphatase (Dihydroneopterin) | 7,8-dihydroneopterin 3-triphosphate(4-) + 3 H2O -> Dihydroneopterin + 2 H+ + 3 phosphate | cytosol | 3.1.3.1 | g.215864.CDS.2761 | -
Meso-diaminopimelate D-dehydrogenase | meso-2,6-Diaminoheptanedioate + H2O + NADP+ <-> H+ + L-2-Amino-6-oxopimelate + NADPH + Ammonium | cytosol | 1.4.1.16 | g.215864.CDS.2339 | -
5-Formethyltetrahydrofolate Cyclo-Ligase | 5-formyltetrahydrofolate(2-) + ATP -> ADP + 5,10-Methenyltetrahydrofolate + phosphate | cytosol | 6.3.3.2 | g.215864.CDS.4579 | -
GTP 7, 8-8, 9-Dihydrolase | GTP + H2O -> Formamidopyrimidine nucleoside triphosphate | cytosol | 3.5.4.16 | g.215864.CDS.3241 | -
Formamidopyrimidine Nucleoside Triphosphate 7, 8-8, 9-Dihydrolase | Formamidopyrimidine nucleoside triphosphate + H2O -> 2,5-Diaminopyrimidine nucleoside triphosphate + Formate + H+ | cytosol | 3.5.4.16 | g.215864.CDS.3241 | -
GTP 7, 8-8, 9-Dihydrolase | 2,5-Diaminopyrimidine nucleoside triphosphate -> 2,5-Diamino-6-(5-triphosphoryl-3,4-trihydroxy-2-oxopentyl)- amino-4-oxopyrimidine | cytosol | 3.5.4.16 | g.215864.CDS.3241 | -
2-Amino-4-Hydroxy-6- (Erythro-1, 2, 3-Trihydroxypropyl) Dihydropteridine Triphosphate 7, 8-8, 9-Dihydrolase | 7,8-dihydroneopterin 3-triphosphate(4-) + H2O -> 2,5-Diamino-6-(5-triphosphoryl-3,4-trihydroxy-2-oxopentyl)- amino-4-oxopyrimidine | cytosol | 3.5.4.16 | g.215864.CDS.3241 | -

Genes: g.215864.CDS.2261, g.215864.CDS.2761, g.215864.CDS.2339, g.215864.CDS.687, g.215864.CDS.4107, g.215864.CDS.2335, g.215864.CDS.4211, g.215864.CDS.1717, g.215864.CDS.3953, g.215864.CDS.4579, g.215864.CDS.1284, g.215864.CDS.1935, g.215864.CDS.1588, g.215864.CDS.4129, g.215864.CDS.4520, g.215864.CDS.1821, g.215864.CDS.981, g.215864.CDS.2000, g.215864.CDS.3241